Thiamine metabolism - Candidatus Nitrososphaera gargensis
KEGG pathway nga00730
Organism: Candidatus Nitrososphaera gargensis (Prokaryotes > Archaea > Nitrososphaerota > Nitrososphaera)
Genes are placed on KEGG's reference pathway by orthology. The organism may not use every step.
Class: Metabolism > Metabolism of cofactors and vitamins

## Thiamine biosynthesis, archaea, AIR (+ NAD+) => TMP/TPP (module M00896, complete in this genome)
1) Glycine + NAD+ => ADP-5-ethyl-4-methylthiazole-2-carboxylate. NAD+ + Glycine + Hydrogen sulfide <=> Nicotinamide + ADP-5-ethyl-4-methylthiazole-2-carboxylate + 3 H2O (R12026, EC 2.4.2.59). Catalysed by sulfide-dependent adenosine diphosphate thiazole synthase: Ngar_c21660.
2) ADP-5-ethyl-4-methylthiazole-2-carboxylate => 2-(2-Carboxy-4-methylthiazol-5-yl)ethyl phosphate. Reaction R10711. No gene is listed for this step.
3) New starting compound: Aminoimidazole ribotide => 4-Amino-2-methyl-5-(phosphooxymethyl)pyrimidine. Aminoimidazole ribotide + S-Adenosyl-L-methionine <=> 4-Amino-2-methyl-5-(phosphooxymethyl)pyrimidine + 5'-Deoxyadenosine + L-Methionine + Formate + CO (R03472, EC 4.1.99.17). Catalysed by phosphomethylpyrimidine synthase: thiC1 (Ngar_c06770), thiC2 (Ngar_c31570).
4) 4-Amino-2-methyl-5-(phosphooxymethyl)pyrimidine => 4-Amino-5-hydroxymethyl-2-methylpyrimidine diphosphate. ATP + 4-Amino-2-methyl-5-(phosphooxymethyl)pyrimidine <=> ADP + 4-Amino-5-hydroxymethyl-2-methylpyrimidine diphosphate (R04509, EC 2.7.4.7). Catalysed by hydroxymethylpyrimidine kinase / phosphomethylpyrimidine kinase / thiamine-phosphate diphosphorylase: thiD (Ngar_c15420).
5) 4-Amino-5-hydroxymethyl-2-methylpyrimidine diphosphate + 2-(2-Carboxy-4-methylthiazol-5-yl)ethyl phosphate => Thiamin monophosphate. 4-Amino-5-hydroxymethyl-2-methylpyrimidine diphosphate + 2-(2-Carboxy-4-methylthiazol-5-yl)ethyl phosphate <=> Thiamin monophosphate + Diphosphate + CO2 (R10712, EC 2.5.1.3). Catalysed by hydroxymethylpyrimidine kinase / phosphomethylpyrimidine kinase / thiamine-phosphate diphosphorylase: thiD.
6) Thiamin monophosphate => Thiamin diphosphate. ATP + Thiamin monophosphate <=> ADP + Thiamin diphosphate (R00617, EC 2.7.4.16). Catalysed by thiamine-monophosphate kinase: thiL (Ngar_c04590).

## Thiamine salvage pathway, HMP/HET => TMP (module M00899, partly present)
1) 5-(2-Hydroxyethyl)-4-methylthiazole => 4-Methyl-5-(2-phosphooxyethyl)thiazole. Reaction R04448. No gene is listed for this step.
2) New starting compound: 4-Amino-5-hydroxymethyl-2-methylpyrimidine => 4-Amino-2-methyl-5-(phosphooxymethyl)pyrimidine. ATP + 4-Amino-5-hydroxymethyl-2-methylpyrimidine <=> ADP + 4-Amino-2-methyl-5-(phosphooxymethyl)pyrimidine (R03471, EC 2.7.1.49). Catalysed by hydroxymethylpyrimidine kinase / phosphomethylpyrimidine kinase / thiamine-phosphate diphosphorylase: thiD.
3) 4-Amino-2-methyl-5-(phosphooxymethyl)pyrimidine => 4-Amino-5-hydroxymethyl-2-methylpyrimidine diphosphate. Reaction R04509 (thiD), as in step 4 of module M00896.
4) 4-Amino-5-hydroxymethyl-2-methylpyrimidine diphosphate + 4-Methyl-5-(2-phosphooxyethyl)thiazole => Thiamin monophosphate. 4-Amino-5-hydroxymethyl-2-methylpyrimidine diphosphate + 4-Methyl-5-(2-phosphooxyethyl)thiazole <=> Diphosphate + Thiamin monophosphate (R03223, EC 2.5.1.3). Catalysed by hydroxymethylpyrimidine kinase / phosphomethylpyrimidine kinase / thiamine-phosphate diphosphorylase: thiD.

## Further reactions
Thiamin diphosphate => Thiamin triphosphate. Thiamin diphosphate + ADP <=> Thiamin triphosphate + AMP (R11319, EC 2.7.4.3). Catalysed by adenylate kinase: adkA (Ngar_c02030).
[Enzyme]-cysteine + L-Cysteine => [Enzyme]-S-sulfanylcysteine. [Enzyme]-cysteine + L-Cysteine <=> [Enzyme]-S-sulfanylcysteine + L-Alanine (R07460, EC 2.8.1.7). Catalysed by cysteine desulfurase: iscS (Ngar_c01920).

## Modules complete in this genome
Thiamine biosynthesis, archaea, AIR (+ NAD+) => TMP/TPP (M00896)
